KBase model GCF_000023725.1: Methane metabolism
Organism: Flavobacteriaceae bacterium 3519-10
3 reactions and 3 genes.
The model file names no subsystems; reactions are grouped by the subsystem or pathway that their identifiers have in BiGG, VMH, KEGG or MetaCyc, so a group may be only a fragment of its pathway.

1. ATP:D-fructose-6-phosphate 1-phosphotransferase (rxn00545_c0), EC 2.7.1.11
   ATP + D-fructose-6-phosphate <-> ADP + H+ + D-fructose-1,6-bisphosphate  (cytosol)
   Genes: FIC_RS03405
   KEGG R00756

2. D-Fructose-1,6-bisphosphate 1-phosphohydrolase (rxn00549_c0), EC 3.1.3.11
   H2O + D-fructose-1,6-bisphosphate -> Phosphate + D-fructose-6-phosphate  (cytosol)
   Genes: FIC_RS09365
   KEGG R00762

3. D-fructose-1,6-bisphosphate D-glyceraldehyde-3-phosphate-lyase (glycerone-phosphate-forming) (rxn00786_c0), EC 4.1.2.13
   D-fructose-1,6-bisphosphate <-> Glycerone-phosphate + Glyceraldehyde3-phosphate  (cytosol)
   Genes: FIC_RS12310
   KEGG R01068